Valine, leucine and isoleucine degradation - Polaromonas vacuolata
KEGG pathway pvac00280
Organism: Polaromonas vacuolata (Prokaryotes > Bacteria > Betaproteobacteria > Polaromonas)
The steps and any description are KEGG's general ones. This genome's genes are matched to them by orthology.
Class: Metabolism > Amino acid metabolism

## Leucine degradation, leucine => acetoacetate + acetyl-CoA (module M00036, partly present)
1) L-Leucine <=> 4-Methyl-2-oxopentanoate. L-Leucine + 2-Oxoglutarate <=> 4-Methyl-2-oxopentanoate + L-Glutamate (R01090, EC 2.6.1.42). Catalysed by branched-chain amino acid aminotransferase: ilvE (HC248_00101).
2) 4-Methyl-2-oxopentanoate + Enzyme N6-(lipoyl)lysine => [Dihydrolipoyllysine-residue (2-methylpropanoyl)transferase] S-(3-methylbutanoyl)dihydrolipoyllysine. Reaction R07601 then R07602. No gene is listed for this step.
3) [Dihydrolipoyllysine-residue (2-methylpropanoyl)transferase] S-(3-methylbutanoyl)dihydrolipoyllysine => 3-Methylbutanoyl-CoA + Enzyme N6-(dihydrolipoyl)lysine. Reaction R04097. No gene is listed for this step.
4) Enzyme N6-(dihydrolipoyl)lysine => Enzyme N6-(lipoyl)lysine. Enzyme N6-(dihydrolipoyl)lysine + NAD+ <=> Enzyme N6-(lipoyl)lysine + NADH + H+ (R07618, EC 1.8.1.4). Catalysed by dihydrolipoyl dehydrogenase: lpd_2 (HC248_01250), lpdA (HC248_02186).
5) From the product of step 3: 3-Methylbutanoyl-CoA => 3-Methylcrotonyl-CoA. 3-Methylbutanoyl-CoA + FAD <=> 3-Methylcrotonyl-CoA + FADH2 (R04095, EC 1.3.8.4, 1.3.8.7). Catalysed by acyl-CoA dehydrogenase: HC248_01527, acrC_1 (HC248_01639), acrC_2 (HC248_02411), mmgC_1 (HC248_03109); isovaleryl-CoA dehydrogenase: mmgC_2 (HC248_03117).
6) 3-Methylcrotonyl-CoA => 3-Methylglutaconyl-CoA. ATP + 3-Methylcrotonyl-CoA + HCO3- <=> ADP + Orthophosphate + 3-Methylglutaconyl-CoA (R04138, EC 6.4.1.4). Catalysed by 3-methylcrotonyl-CoA carboxylase alpha subunit: accA1_3 (HC248_03107); 3-methylcrotonyl-CoA carboxylase beta subunit: HC248_03110.
7) 3-Methylglutaconyl-CoA <=> (S)-3-Hydroxy-3-methylglutaryl-CoA. (S)-3-Hydroxy-3-methylglutaryl-CoA <=> 3-Methylglutaconyl-CoA + H2O (R02085, EC 4.2.1.18). Catalysed by methylglutaconyl-CoA hydratase: menB (HC248_03108).
8) (S)-3-Hydroxy-3-methylglutaryl-CoA => Acetoacetate. (S)-3-Hydroxy-3-methylglutaryl-CoA <=> Acetyl-CoA + Acetoacetate (R01360, EC 4.1.3.4). Catalysed by hydroxymethylglutaryl-CoA lyase: yngG (HC248_01829), liuE (HC248_03105).

## Propanoyl-CoA metabolism, propanoyl-CoA => succinyl-CoA (module M00741, partly present)
1) Propanoyl-CoA => (S)-Methylmalonyl-CoA. ATP + Propanoyl-CoA + HCO3- <=> ADP + Orthophosphate + (S)-Methylmalonyl-CoA (R01859, EC 6.4.1.3). Catalysed by propionyl-CoA carboxylase alpha subunit: accA1_1 (HC248_02398); propionyl-CoA carboxylase beta subunit: pccB (HC248_02399).
2) (S)-Methylmalonyl-CoA <=> (R)-Methylmalonyl-CoA. Reaction R02765. No gene is listed for this step.
3) (R)-Methylmalonyl-CoA <=> Succinyl-CoA (R00833, EC 5.4.99.2). Catalysed by methylmalonyl-CoA mutase: scpA_2 (HC248_02401).

## Further reactions
  (S)-2-Methylbutanoyl-CoA => 2-Methylbut-2-enoyl-CoA. (S)-2-Methylbutanoyl-CoA + Acceptor <=> 2-Methylbut-2-enoyl-CoA + Reduced acceptor (R03172, EC 1.3.8.7). Catalysed by acyl-CoA dehydrogenase: HC248_01527, acrC_1, acrC_2, mmgC_1.
  2-Methylbut-2-enoyl-CoA => (2S,3S)-3-Hydroxy-2-methylbutanoyl-CoA. (2S,3S)-3-Hydroxy-2-methylbutanoyl-CoA <=> 2-Methylbut-2-enoyl-CoA + H2O (R04204, EC 4.2.1.17). Catalysed by enoyl-CoA hydratase: echA8_2 (HC248_02774).
  2-Methylacetoacetyl-CoA => Propanoyl-CoA + Acetyl-CoA. Propanoyl-CoA + Acetyl-CoA <=> CoA + 2-Methylacetoacetyl-CoA (R00927, EC 2.3.1.16). Catalysed by acetyl-CoA acyltransferase: fadA_1 (HC248_01773), fadA_2 (HC248_02871).
  Acetyl-CoA <=> Acetoacetyl-CoA. 2 Acetyl-CoA <=> CoA + Acetoacetyl-CoA (R00238, EC 2.3.1.16, 2.3.1.9). Catalysed by acetyl-CoA C-acetyltransferase: phaA (HC248_01596), HC248_02860, thlA (HC248_03114); acetyl-CoA acyltransferase: fadA_1, fadA_2.
  2-Methylpropanoyl-CoA => 2-Methylprop-2-enoyl-CoA. 2-Methylpropanoyl-CoA + Acceptor <=> 2-Methylprop-2-enoyl-CoA + Reduced acceptor (R02661, EC 1.3.8.7). Catalysed by acyl-CoA dehydrogenase: HC248_01527, acrC_1, acrC_2, mmgC_1.
  2-Methylprop-2-enoyl-CoA => (S)-3-Hydroxyisobutyryl-CoA. 2-Methylprop-2-enoyl-CoA + H2O <=> (S)-3-Hydroxyisobutyryl-CoA (R04224, EC 4.2.1.17). Catalysed by enoyl-CoA hydratase: echA8_2.
  (S)-3-Hydroxyisobutyrate <=> (S)-Methylmalonate semialdehyde. (S)-3-Hydroxyisobutyrate + NAD+ <=> (S)-Methylmalonate semialdehyde + NADH + H+ (R05066, EC 1.1.1.31). Catalysed by 3-hydroxyisobutyrate dehydrogenase: yihU (HC248_00919).
  (S)-Methylmalonate semialdehyde => Methylmalonate. (S)-Methylmalonate semialdehyde + NAD+ + H2O <=> Methylmalonate + NADH + H+ (R03869, EC 1.2.1.3). Catalysed by aldehyde dehydrogenase (NAD+): ald (HC248_01696), puuC (HC248_02097).
  Methylmalonate => (R)-Methylmalonyl-CoA. Methylmalonate + CoA + ATP <=> (R)-Methylmalonyl-CoA + AMP + Diphosphate (R03383, EC 6.2.1.-). Catalysed by malonyl-CoA/methylmalonyl-CoA synthetase: lcfB_2 (HC248_01579).
  3-Methylcrotonyl-CoA <=> 3-Hydroxyisovaleryl-CoA. 3-Hydroxyisovaleryl-CoA <=> 3-Methylcrotonyl-CoA + H2O (R04137, EC 4.2.1.17). Catalysed by enoyl-CoA hydratase: echA8_2.
  Acetoacetate <=> Acetoacetyl-CoA. Succinyl-CoA + Acetoacetate <=> Succinate + Acetoacetyl-CoA (R00410, EC 2.8.3.5). Catalysed by 3-oxoacid CoA-transferase subunit A: scoA (HC248_02512); 3-oxoacid CoA-transferase subunit B: scoB (HC248_02511).
  L-Valine <=> 3-Methyl-2-oxobutanoic acid. L-Valine + 2-Oxoglutarate <=> 3-Methyl-2-oxobutanoic acid + L-Glutamate (R01214, EC 2.6.1.42). Catalysed by branched-chain amino acid aminotransferase: ilvE.
  2-Methyl-3-oxopropanoate => Propanoyl-CoA. 2-Methyl-3-oxopropanoate + CoA + NAD+ <=> Propanoyl-CoA + CO2 + NADH + H+ (R00922, EC 1.2.1.27). Catalysed by malonate-semialdehyde dehydrogenase (acetylating) / methylmalonate-semialdehyde dehydrogenase: bauC (HC248_00225).
  L-Isoleucine <=> (S)-3-Methyl-2-oxopentanoic acid. L-Isoleucine + 2-Oxoglutarate <=> (S)-3-Methyl-2-oxopentanoic acid + L-Glutamate (R02199, EC 2.6.1.42). Catalysed by branched-chain amino acid aminotransferase: ilvE.
  L-3-Aminoisobutanoate <=> (S)-Methylmalonate semialdehyde. L-Alanine + (S)-Methylmalonate semialdehyde <=> Pyruvate + L-3-Aminoisobutanoate (R04187, EC 2.6.1.18). Catalysed by beta-alanine--pyruvate transaminase: bauA (HC248_03226).

## Other genes on the map
  glxR (HC248_00255): 2-hydroxy-3-oxopropionate reductase
